L-isoleucine biosynthesis in Pseudoalteromonas caenipelagi

Class: Amino-acid biosynthesis. Proteins placed by automatic annotation (unreviewed entries).

Sub-pathway: 2-oxobutanoate from L-threonine
Step 1 of 1: threonine ammonia-lyase (EC 4.3.1.19). Genes: ilvA (HG263_11360, A0A849VHG8)
  L-threonine = 2-oxobutanoate + NH4(+) [RHEA:22108]

Sub-pathway: L-isoleucine from 2-oxobutanoate
Step 1 of 4: acetolactate synthase (EC 2.2.1.6). Genes: HG263_07120 (A0A849VAB3), ilvN (HG263_07125, A0A849VCM5), HG263_11380 (A0A849VHD1)
  2 pyruvate + H(+) = (2S)-2-acetolactate + CO2 [RHEA:25249]
Step 2 of 4: ketol-acid reductoisomerase (NADP(+)) (EC 1.1.1.86); ketol-acid reductoisomerase [NAD(P)(+)] (EC 1.1.1.383). Genes: ilvC (HG263_03835, A0A849V9R9)
  (2R)-2,3-dihydroxy-3-methylbutanoate + NADP(+) = (2S)-2-acetolactate + NADPH + H(+) [RHEA:22068]
Step 3 of 4: dihydroxy-acid dehydratase (EC 4.2.1.9). Genes: ilvD (HG263_11365, A0A849VEB7)
  (2R,3R)-2,3-dihydroxy-3-methylpentanoate = (S)-3-methyl-2-oxopentanoate + H2O [RHEA:27694]
  (2R)-2,3-dihydroxy-3-methylbutanoate = 3-methyl-2-oxobutanoate + H2O [RHEA:24809]
Step 4 of 4: branched-chain-amino-acid transaminase (EC 2.6.1.42). Genes: ilvE (HG263_11370, A0A849VBV3)
  L-valine + 2-oxoglutarate = 3-methyl-2-oxobutanoate + L-glutamate [RHEA:24813]
  L-leucine + 2-oxoglutarate = 4-methyl-2-oxopentanoate + L-glutamate [RHEA:18321]
  L-isoleucine + 2-oxoglutarate = (S)-3-methyl-2-oxopentanoate + L-glutamate [RHEA:24801]
